TCA cycle in Pontibacillus chungwhensis HN14

Genome GCF_030166655.1 (Bacilli); 12 of 16 orthologous groups present.

- GltA, Citrate synthase (COG0372; EC 2.3.3.16): QNI29_RS15810 (WP_231417438.1, 371 aa)
  oxaloacetate + acetyl-CoA + H2O = citrate + CoA + H(+)
- AcnA, Aconitase A (COG1048; EC 4.2.1.3): QNI29_RS08210 (WP_231415948.1, 646 aa), QNI29_RS10530 (WP_231416439.1, 904 aa)
  citrate = D-threo-isocitrate
- Icd, Isocitrate dehydrogenase (COG0538; EC 1.1.1.42): QNI29_RS15805 (WP_231417437.1, 423 aa)
  D-threo-isocitrate + NADP(+) = 2-oxoglutarate + CO2 + NADPH
- LeuB, Isocitrate dehydrogenase (COG0473; EC 1.1.1.42): QNI29_RS07930 (WP_231415877.1, 368 aa)
  D-threo-isocitrate + NADP(+) = 2-oxoglutarate + CO2 + NADPH
- SucA, 2-oxoglutarate dehydrogenase complex, dehydrogenase (E1) component (COG0567; EC 1.2.4.2): QNI29_RS03715 (WP_284526776.1, 950 aa)
  N(6)-[(R)-lipoyl]-L-lysyl-[protein] + 2-oxoglutarate + H(+) = N(6)-[(R)-S(8)-succinyldihydrolipoyl]-L-lysyl-[protein] + CO2
- SucD, Succinyl-CoA synthetase, alpha subunit (COG0074; EC 6.2.1.5): QNI29_RS09900 (WP_231416331.1, 300 aa)
  succinate + ATP + CoA = succinyl-CoA + ADP + phosphate
- SucC, Succinyl-CoA synthetase, beta subunit (COG0045; EC 6.2.1.5): QNI29_RS09895 (WP_231416330.1, 386 aa)
  succinate + ATP + CoA = succinyl-CoA + ADP + phosphate
- SdhA, Succinate dehydrogenase, flavoprotein subunit (COG1053; EC 1.3.5.1): QNI29_RS15515 (WP_231417384.1, 586 aa)
  a quinone + succinate = fumarate + a quinol
- SdhB/FrdB, Succinate dehydrogenase, Fe-S protein subunit (COG0479; EC 1.3.5.1): QNI29_RS15510 (WP_231417383.1, 255 aa)
  a quinone + succinate = fumarate + a quinol
- FumC, Fumarase hydratase, class II (COG0114; EC 4.2.1.2): QNI29_RS04345 (WP_231418660.1, 462 aa)
  (S)-malate = fumarate + H2O
- Mdh, Malate dehydrogenase (COG0039; EC 1.1.1.37): QNI29_RS14460 (WP_231417204.1, 320 aa), QNI29_RS15800 (WP_231417436.1, 312 aa)
  (S)-malate + NAD(+) = oxaloacetate + NADH + H(+)
- AllD, Malate dehydrogenase (COG2055; EC 1.1.1.37): QNI29_RS17420 (WP_231418963.1, 354 aa)
  (S)-malate + NAD(+) = oxaloacetate + NADH + H(+)
Not found in this genome: AcnB (COG1049), IcdM (COG2838), TtdA (COG1951), FumA (COG1838)
